# Photosynthesis > photophosphorylation > chlororespiration > NADH dehydrogenase-like (NDH) complex > lumen subcomplex L > component PnsL4

Organism: Selaginella moellendorffii
Source: MapMan bin assignment (PLAZA 5.0)

Genes assigned to this bin (1):
- SMO266G0056

Identifier: 1.1.8.1.4.4
Parent bin: Photosynthesis > photophosphorylation > chlororespiration > NADH dehydrogenase-like (NDH) complex > lumen subcomplex L
